AGORA2 Dysgonomonas gadei ATCC BAA 286: Fatty acid synthesis
Organism: Dysgonomonas gadei ATCC BAA 286
106 reactions and 16 genes.

1. 3-oxoacyl-[acyl-carrier-protein] synthase (n-C12:1) (3OAS121), EC 2.3.1.41
   cis-dec-3-enoyl-[acyl-carrier protein] (n-C10:1) + H+ + Malonyl-[acyl-carrier protein] → 3-oxo-cis-dodec-5-enoyl-[acyl-carrier protein] + acyl carrier protein + CO2  (cytosol)

2. acyl-[acyl-carrier-protein] synthetase  (n-C12:0) (AACPS7), EC 6.2.1.20
   acyl carrier protein + ATP + laurate → AMP + Dodecanoyl-ACP (n-C12:0ACP) + Diphosphate  (cytosol)

3. 3-oxoacyl-[acyl-carrier-protein] synthase (n-C14:0) (3OAS140), EC 2.3.1.41
   Dodecanoyl-ACP (n-C12:0ACP) + H+ + Malonyl-[acyl-carrier protein] → 3-Oxotetradecanoyl-[acyl-carrier protein] + acyl carrier protein + CO2  (cytosol)
   Genes: ((g.3127.peg.14 or g.3127.peg.3757 or g.3127.peg.3091) and (g.3127.peg.2493 or g.3127.peg.115 or g.3127.peg.3701)) or g.3127.peg.3679 or g.3127.peg.290

4. 3-oxoacyl-[acyl-carrier-protein] reductase (n-C14:0) (3OAR140), EC 1.1.1.100
   3-Oxotetradecanoyl-[acyl-carrier protein] + H+ + NADPH ⇌ (R)-3-Hydroxytetradecanoyl-[acyl-carrier protein] + NADP+  (cytosol)
   Genes: g.3127.peg.3944 or g.3127.peg.2194 or g.3127.peg.3082 or g.3127.peg.3767

5. 3-oxoacyl-[acyl-carrier-protein] synthase (n-C14:1) (3OAS141), EC 2.3.1.41
   cis-dodec-5-enoyl-[acyl-carrier protein] (n-C12:1) + H+ + Malonyl-[acyl-carrier protein] → 3-oxo-cis-myristol-7-eoyl-[acyl-carrier protein] + acyl carrier protein + CO2  (cytosol)

6. 3-oxoacyl-[acyl-carrier-protein] synthase (n-C16:1) (3OAS161), EC 2.3.1.41
   H+ + Malonyl-[acyl-carrier protein] + cis-tetradec-7-enoyl-[acyl-carrier protein] (n-C14:1) → 3-oxo-cis-palm-9-eoyl-[acyl-carrier protein] + acyl carrier protein + CO2  (cytosol)

7. 3-oxoacyl-[acyl-carrier-protein] synthase (n-C18:1) (3OAS181), EC 2.3.1.41
   H+ + cis-hexadec-9-enoyl-[acyl-carrier protein] (n-C16:1) + Malonyl-[acyl-carrier protein] → 3-oxo-cis-vacc-11-enoyl-[acyl-carrier protein] + acyl carrier protein + CO2  (cytosol)

8. 2-methylpropionyl-ACPmalonyl-[acyl-carrier-protein] C-acyltransferase (decarboxylating) (3OAS2M3), EC 2.3.1.41
   2-methylpropionyl-ACP,isobutyryl-ACP + H+ + Malonyl-[acyl-carrier protein] → 4-methyl-3-oxo-pentanoyl-ACP + acyl carrier protein + CO2  (cytosol)
   Genes: (g.3127.peg.115 or g.3127.peg.3701 or g.3127.peg.2493) and (g.3127.peg.14 or g.3127.peg.3757 or g.3127.peg.3091)

9. 4-methyl-3-oxo-pentanoyl-ACPNADP+ oxidoreductase (3OAR4M5), EC 1.1.1.100
   4-methyl-3-oxo-pentanoyl-ACP + H+ + NADPH ⇌ 4-methyl-3-hydroxy-pentanoyl-ACP + NADP+  (cytosol)
   Genes: g.3127.peg.3944 or g.3127.peg.2194 or g.3127.peg.3082 or g.3127.peg.3767

10. 3-methylbutanoyl-ACPmalonyl-[acyl-carrier-protein] C-acyltransferase (decarboxylating) (3OAS3M4), EC 2.3.1.41
   3-methylbutanoyl-ACP,isovaleryl-ACP + H+ + Malonyl-[acyl-carrier protein] → 5-methyl-3-oxo-hexanoyl-ACP + acyl carrier protein + CO2  (cytosol)
   Genes: (g.3127.peg.14 or g.3127.peg.3757 or g.3127.peg.3091) and (g.3127.peg.115 or g.3127.peg.3701 or g.3127.peg.2493)

11. 5-methyl-3-oxo-hexanoyl-ACPNADP+ oxidoreductase (3OAR5M6), EC 1.1.1.100
   5-methyl-3-oxo-hexanoyl-ACP + H+ + NADPH ⇌ 5-methyl-3-hydroxy-hexanoyl-ACP + NADP+  (cytosol)
   Genes: g.3127.peg.3767 or g.3127.peg.3944 or g.3127.peg.2194 or g.3127.peg.3082

12. 5-methyl-3-hydroxy-hexanoyl-ACP hydro-lyase (3HAD5M6), EC 4.2.1.59
   5-methyl-3-hydroxy-hexanoyl-ACP → 5-methyl-trans-hex-2-enoyl-ACP + H2O  (cytosol)

13. 5-methyl-trans-hex-2-enoyl-ACPNAD+ oxidoreductase (A-specific) (EAR5M6x), EC 1.3.1.9
   5-methyl-trans-hex-2-enoyl-ACP + H+ + NADH → 5-methyl-hexanoyl-ACP + NAD+  (cytosol)
   Genes: g.3127.peg.2636

14. 5-methyl-hexanoyl-ACPmalonyl-[acyl-carrier-protein] C-acyltransferase (decarboxylating) (3OAS5M6), EC 2.3.1.41
   5-methyl-hexanoyl-ACP + H+ + Malonyl-[acyl-carrier protein] → 7-methyl-3-oxo-octanoyl-ACP + acyl carrier protein + CO2  (cytosol)
   Genes: (g.3127.peg.3091 or g.3127.peg.3757 or g.3127.peg.14) and (g.3127.peg.3701 or g.3127.peg.115 or g.3127.peg.2493)

15. 7-methyl-3-oxo-octanoyl-ACPNADP+ oxidoreductase (3OAR7M8), EC 1.1.1.100
   7-methyl-3-oxo-octanoyl-ACP + H+ + NADPH ⇌ 7-methyl-3-hydroxy-octanoyl-ACP + NADP+  (cytosol)
   Genes: g.3127.peg.3082 or g.3127.peg.2194 or g.3127.peg.3944 or g.3127.peg.3767

16. 7-methyl-3-hydroxy-octanoyl-ACP hydro-lyase (3HAD7M8), EC 4.2.1.59
   7-methyl-3-hydroxy-octanoyl-ACP → 7-methyl-trans-oct-2-enoyl-ACP + H2O  (cytosol)

17. 7-methyl-trans-oct-2-enoyl-ACPNAD+ oxidoreductase (A-specific) (EAR7M8x), EC 1.3.1.9
   7-methyl-trans-oct-2-enoyl-ACP + H+ + NADH → 7-methyl-octanoyl-ACP + NAD+  (cytosol)
   Genes: g.3127.peg.2636

18. 7-methyl-octanoyl-ACPmalonyl-[acyl-carrier-protein] C-acyltransferase (decarboxylating) (3OAS7M8), EC 2.3.1.41
   7-methyl-octanoyl-ACP + H+ + Malonyl-[acyl-carrier protein] → 9-methyl-3-oxo-decanoyl-ACP + acyl carrier protein + CO2  (cytosol)
   Genes: (g.3127.peg.3091 or g.3127.peg.14 or g.3127.peg.3757) and (g.3127.peg.2493 or g.3127.peg.115 or g.3127.peg.3701)

19. 9-methyl-3-oxo-decanoyl-ACPNADP+ oxidoreductase (3OAR9M10), EC 1.1.1.100
   9-methyl-3-oxo-decanoyl-ACP + H+ + NADPH ⇌ 9-methyl-3-hydroxy-decanoyl-ACP + NADP+  (cytosol)
   Genes: g.3127.peg.3767 or g.3127.peg.3944 or g.3127.peg.2194 or g.3127.peg.3082

20. 9-methyl-3-hydroxy-decanoyl-ACP hydro-lyase (3HAD9M10), EC 4.2.1.59
   9-methyl-3-hydroxy-decanoyl-ACP → 9-methyl-trans-dec-2-enoyl-ACP + H2O  (cytosol)

21. 9-methyl-trans-dec-2-enoyl-ACPNAD+ oxidoreductase (A-specific) (EAR9M10x), EC 1.3.1.9
   9-methyl-trans-dec-2-enoyl-ACP + H+ + NADH → 9-methyl-decanoyl-ACP + NAD+  (cytosol)
   Genes: g.3127.peg.2636

22. 9-methyl-decanoyl-ACPmalonyl-[acyl-carrier-protein] C-acyltransferase (decarboxylating) (3OAS9M10), EC 2.3.1.41
   9-methyl-decanoyl-ACP + H+ + Malonyl-[acyl-carrier protein] → 11-methyl-3-oxo-dodecanoyl-ACP + acyl carrier protein + CO2  (cytosol)
   Genes: (g.3127.peg.3091 or g.3127.peg.3757 or g.3127.peg.14) and (g.3127.peg.3701 or g.3127.peg.115 or g.3127.peg.2493)

23. 11-methyl-3-oxo-dodecanoyl-ACPNADP+ oxidoreductase (3OAR11M12), EC 1.1.1.100
   11-methyl-3-oxo-dodecanoyl-ACP + H+ + NADPH ⇌ 11-methyl-3-hydroxy-dodecanoyl-ACP + NADP+  (cytosol)
   Genes: g.3127.peg.3082 or g.3127.peg.2194 or g.3127.peg.3944 or g.3127.peg.3767

24. 11-methyl-3-hydroxy-dodecanoyl-ACP hydro-lyase (3HAD11M12), EC 4.2.1.59
   11-methyl-3-hydroxy-dodecanoyl-ACP → 11-methyl-trans-dodec-2-enoyl-ACP + H2O  (cytosol)

25. 11-methyl-trans-dodec-2-enoyl-ACPNAD+ oxidoreductase (A-specific) (EAR11M12x), EC 1.3.1.9
   11-methyl-trans-dodec-2-enoyl-ACP + H+ + NADH → 11-methyl-dodecanoyl-ACP + NAD+  (cytosol)
   Genes: g.3127.peg.2636

26. 11-methyl-dodecanoyl-ACPmalonyl-[acyl-carrier-protein] C-acyltransferase (decarboxylating) (3OAS11M12), EC 2.3.1.41
   11-methyl-dodecanoyl-ACP + H+ + Malonyl-[acyl-carrier protein] → 13-methyl-3-oxo-tetra-decanoyl-ACP + acyl carrier protein + CO2  (cytosol)
   Genes: (g.3127.peg.2493 or g.3127.peg.3701 or g.3127.peg.115) and (g.3127.peg.14 or g.3127.peg.3757 or g.3127.peg.3091)

27. 13-methyl-3-oxo-tetra-decanoyl-ACPNADP+ oxidoreductase (3OAR13M14), EC 1.1.1.100
   13-methyl-3-oxo-tetra-decanoyl-ACP + H+ + NADPH ⇌ 13-methyl-3-hydroxy-tetra-decanoyl-ACP + NADP+  (cytosol)
   Genes: g.3127.peg.3944 or g.3127.peg.3082 or g.3127.peg.2194 or g.3127.peg.3767

28. 13-methyl-3-hydroxy-tetra-decanoyl-ACP hydro-lyase (3HAD13M14), EC 4.2.1.59
   13-methyl-3-hydroxy-tetra-decanoyl-ACP → 13-methyl-trans-tetra-dec-2-enoyl-ACP + H2O  (cytosol)

29. 13-methyl-trans-tetra-dec-2-enoyl-ACPNAD+ oxidoreductase (A-specific) (EAR13M14x), EC 1.3.1.9
   13-methyl-trans-tetra-dec-2-enoyl-ACP + H+ + NADH → 13-methyl-tetra-decanoyl-ACP + NAD+  (cytosol)
   Genes: g.3127.peg.2636

30. 13-methyl-tetra-decanoyl-ACPmalonyl-[acyl-carrier-protein] C-acyltransferase (decarboxylating) (3OAS13M14), EC 2.3.1.41
   13-methyl-tetra-decanoyl-ACP + H+ + Malonyl-[acyl-carrier protein] → 15-methyl-3-oxo-hexa-decanoyl-ACP + acyl carrier protein + CO2  (cytosol)
   Genes: (g.3127.peg.3091 or g.3127.peg.3757 or g.3127.peg.14) and (g.3127.peg.2493 or g.3127.peg.115 or g.3127.peg.3701)

31. 15-methyl-3-oxo-hexa-decanoyl-ACPNADP+ oxidoreductase (3OAR15M16), EC 1.1.1.100
   15-methyl-3-oxo-hexa-decanoyl-ACP + H+ + NADPH ⇌ 15-methyl-3-hydroxy-hexa-decanoyl-ACP + NADP+  (cytosol)
   Genes: g.3127.peg.2194 or g.3127.peg.3082 or g.3127.peg.3944 or g.3127.peg.3767

32. 15-methyl-3-hydroxy-hexa-decanoyl-ACP hydro-lyase (3HAD15M16), EC 4.2.1.59
   15-methyl-3-hydroxy-hexa-decanoyl-ACP → 15-methyl-trans-hexa-dec-2-enoyl-ACP + H2O  (cytosol)

33. 15-methyl-trans-hexa-dec-2-enoyl-ACPNAD+ oxidoreductase (A-specific) (EAR15M16x), EC 1.3.1.9
   15-methyl-trans-hexa-dec-2-enoyl-ACP + H+ + NADH → 15-methyl-hexa-decanoyl-ACP + NAD+  (cytosol)
   Genes: g.3127.peg.2636

34. 4-methyl-3-oxo-hexanoyl-ACPmalonyl-[acyl-carrier-protein] C-acyltransferase (decarboxylating) (3OAS4M3O6), EC 2.3.1.41
   2-methylbutanoyl-ACP,2-methylbutyryl-ACP + H+ + Malonyl-[acyl-carrier protein] → 4-methyl-3-oxo-hexanoyl-ACP + acyl carrier protein + CO2  (cytosol)
   Genes: (g.3127.peg.14 or g.3127.peg.3757 or g.3127.peg.3091) and (g.3127.peg.2493 or g.3127.peg.115 or g.3127.peg.3701)

35. 4-methyl-3-oxo-hexanoyl-ACPNADP+ oxidoreductase (3OAR4M6), EC 1.1.1.100
   4-methyl-3-oxo-hexanoyl-ACP + H+ + NADPH ⇌ 4-methyl-3-hydroxy-hexanoyl-ACP + NADP+  (cytosol)
   Genes: g.3127.peg.3767 or g.3127.peg.3944 or g.3127.peg.3082 or g.3127.peg.2194

36. 4-methyl-3-hydroxy-hexanoyl-ACP hydro-lyase (3HAD4M6), EC 4.2.1.59
   4-methyl-3-hydroxy-hexanoyl-ACP → 4-methyl-trans-hex-2-enoyl-ACP + H2O  (cytosol)

37. 4-methyl-trans-hex-2-enoyl-ACPNAD+ oxidoreductase (A-specific) (EAR4M6x), EC 1.3.1.9
   4-methyl-trans-hex-2-enoyl-ACP + H+ + NADH → 4-methyl-hexanoyl-ACP + NAD+  (cytosol)
   Genes: g.3127.peg.2636

38. 4-methyl-hexanoyl-ACPmalonyl-[acyl-carrier-protein] C-acyltransferase (decarboxylating) (3OAS4M6), EC 2.3.1.41
   4-methyl-hexanoyl-ACP + H+ + Malonyl-[acyl-carrier protein] → 6-methyl-3-oxo-octanoyl-ACP + acyl carrier protein + CO2  (cytosol)
   Genes: (g.3127.peg.3091 or g.3127.peg.14 or g.3127.peg.3757) and (g.3127.peg.3701 or g.3127.peg.115 or g.3127.peg.2493)

39. 6-methyl-3-oxo-octanoyl-ACPNADP+ oxidoreductase (3OAR6M8), EC 1.1.1.100
   6-methyl-3-oxo-octanoyl-ACP + H+ + NADPH ⇌ 6-methyl-3-hydroxy-octanoyl-ACP + NADP+  (cytosol)
   Genes: g.3127.peg.2194 or g.3127.peg.3082 or g.3127.peg.3944 or g.3127.peg.3767

40. 6-methyl-3-hydroxy-octanoyl-ACP hydro-lyase (3HAD6M8), EC 4.2.1.59
   6-methyl-3-hydroxy-octanoyl-ACP → 6-methyl-trans-oct-2-enoyl-ACP + H2O  (cytosol)

41. 6-methyl-trans-oct-2-enoyl-ACPNAD+ oxidoreductase (A-specific) (EAR6M8x), EC 1.3.1.9
   6-methyl-trans-oct-2-enoyl-ACP + H+ + NADH → 6-methyl-octanoyl-ACP + NAD+  (cytosol)
   Genes: g.3127.peg.2636

42. 6-methyl-octanoyl-ACPmalonyl-[acyl-carrier-protein] C-acyltransferase (decarboxylating) (3OAS6M8), EC 2.3.1.41
   6-methyl-octanoyl-ACP + H+ + Malonyl-[acyl-carrier protein] → 8-methyl-3-oxo-decanoyl-ACP + acyl carrier protein + CO2  (cytosol)
   Genes: (g.3127.peg.14 or g.3127.peg.3757 or g.3127.peg.3091) and (g.3127.peg.115 or g.3127.peg.3701 or g.3127.peg.2493)

43. 8-methyl-3-oxo-decanoyl-ACPNADP+ oxidoreductase (3OAR8M10), EC 1.1.1.100
   8-methyl-3-oxo-decanoyl-ACP + H+ + NADPH ⇌ 8-methyl-3-hydroxy-decanoyl-ACP + NADP+  (cytosol)
   Genes: g.3127.peg.3767 or g.3127.peg.3944 or g.3127.peg.2194 or g.3127.peg.3082

44. 8-methyl-3-hydroxy-decanoyl-ACP hydro-lyase (3HAD8M10), EC 4.2.1.59
   8-methyl-3-hydroxy-decanoyl-ACP → 8-methyl-trans-dec-2-enoyl-ACP + H2O  (cytosol)

45. 8-methyl-trans-dec-2-enoyl-ACPNAD+ oxidoreductase (A-specific) (EAR8M10x), EC 1.3.1.9
   8-methyl-trans-dec-2-enoyl-ACP + H+ + NADH → 8-methyl-decanoyl-ACP + NAD+  (cytosol)
   Genes: g.3127.peg.2636

46. 8-methyl-decanoyl-ACPmalonyl-[acyl-carrier-protein] C-acyltransferase (decarboxylating) (3OAS8M10), EC 2.3.1.41
   8-methyl-decanoyl-ACP + H+ + Malonyl-[acyl-carrier protein] → 10-methyl-3-oxo-dodecanoyl-ACP + acyl carrier protein + CO2  (cytosol)
   Genes: (g.3127.peg.14 or g.3127.peg.3757 or g.3127.peg.3091) and (g.3127.peg.3701 or g.3127.peg.115 or g.3127.peg.2493)

47. 10-methyl-3-oxo-dodecanoyl-ACPNADP+ oxidoreductase (3OAR10M12), EC 1.1.1.100
   10-methyl-3-oxo-dodecanoyl-ACP + H+ + NADPH ⇌ 10-methyl-3-hydroxy-dodecanoyl-ACP + NADP+  (cytosol)
   Genes: g.3127.peg.3944 or g.3127.peg.3082 or g.3127.peg.2194 or g.3127.peg.3767

48. 10-methyl-3-hydroxy-dodecanoyl-ACP hydro-lyase (3HAD10M12), EC 4.2.1.59
   10-methyl-3-hydroxy-dodecanoyl-ACP → 10-methyl-trans-dodec-2-enoyl-ACP + H2O  (cytosol)

49. 10-methyl-trans-dodec-2-enoyl-ACPNAD+ oxidoreductase (A-specific) (EAR10M12x), EC 1.3.1.9
   10-methyl-trans-dodec-2-enoyl-ACP + H+ + NADH → 10-methyl-dodecanoyl-ACP + NAD+  (cytosol)
   Genes: g.3127.peg.2636

50. 10-methyl-dodecanoyl-ACPmalonyl-[acyl-carrier-protein] C-acyltransferase (decarboxylating) (3OAS10M12), EC 2.3.1.41
   10-methyl-dodecanoyl-ACP + H+ + Malonyl-[acyl-carrier protein] → 12-methyl-3-oxo-tetra-decanoyl-ACP + acyl carrier protein + CO2  (cytosol)
   Genes: (g.3127.peg.14 or g.3127.peg.3757 or g.3127.peg.3091) and (g.3127.peg.2493 or g.3127.peg.115 or g.3127.peg.3701)

51. 12-methyl-3-oxo-tetra-decanoyl-ACPNADP+ oxidoreductase (3OAR12M14), EC 1.1.1.100
   12-methyl-3-oxo-tetra-decanoyl-ACP + H+ + NADPH ⇌ 12-methyl-3-hydroxy-tetra-decanoyl-ACP + NADP+  (cytosol)
   Genes: g.3127.peg.3944 or g.3127.peg.3082 or g.3127.peg.2194 or g.3127.peg.3767

52. 12-methyl-3-hydroxy-tetra-decanoyl-ACP hydro-lyase (3HAD12M14), EC 4.2.1.59
   12-methyl-3-hydroxy-tetra-decanoyl-ACP → 12-methyl-trans-tetra-dec-2-enoyl-ACP + H2O  (cytosol)

53. 12-methyl-trans-tetra-dec-2-enoyl-ACPNAD+ oxidoreductase (A-specific) (EAR12M14x), EC 1.3.1.9
   12-methyl-trans-tetra-dec-2-enoyl-ACP + H+ + NADH → 12-methyl-tetra-decanoyl-ACP + NAD+  (cytosol)
   Genes: g.3127.peg.2636

54. 12-methyl-tetra-decanoyl-ACPmalonyl-[acyl-carrier-protein] C-acyltransferase (decarboxylating) (3OAS12M14), EC 2.3.1.41
   12-methyl-tetra-decanoyl-ACP + H+ + Malonyl-[acyl-carrier protein] → 14-methyl-3-oxo-hexa-decanoyl-ACP + acyl carrier protein + CO2  (cytosol)
   Genes: (g.3127.peg.2493 or g.3127.peg.3701 or g.3127.peg.115) and (g.3127.peg.3757 or g.3127.peg.14 or g.3127.peg.3091)

55. 14-methyl-3-oxo-hexa-decanoyl-ACPNADP+ oxidoreductase (3OAR14M16), EC 1.1.1.100
   14-methyl-3-oxo-hexa-decanoyl-ACP + H+ + NADPH ⇌ 14-methyl-3-hydroxy-hexa-decanoyl-ACP + NADP+  (cytosol)
   Genes: g.3127.peg.3767 or g.3127.peg.2194 or g.3127.peg.3082 or g.3127.peg.3944

56. 14-methyl-3-hydroxy-hexa-decanoyl-ACP hydro-lyase (3HAD14M16), EC 4.2.1.59
   14-methyl-3-hydroxy-hexa-decanoyl-ACP → 14-methyl-trans-hexa-dec-2-enoyl-ACP + H2O  (cytosol)

57. 14-methyl-trans-hexa-dec-2-enoyl-ACPNAD+ oxidoreductase (A-specific) (EAR14M16x), EC 1.3.1.9
   14-methyl-trans-hexa-dec-2-enoyl-ACP + H+ + NADH → 14-methyl-hexa-decanoyl-ACP + NAD+  (cytosol)
   Genes: g.3127.peg.2636

58. enoyl-[acyl-carrier-protein] reductase (NADH) (n-C10:0) (EAR100x), EC 1.3.1.9
   H+ + NADH + trans-Dec-2-enoyl-[acyl-carrier protein] → Decanoyl-ACP (n-C10:0ACP) + NAD+  (cytosol)
   Genes: g.3127.peg.2636

59. 3-oxoacyl-[acyl-carrier-protein] synthase (n-C12:0) (3OAS120), EC 2.3.1.41
   Decanoyl-ACP (n-C10:0ACP) + H+ + Malonyl-[acyl-carrier protein] → 3-Oxododecanoyl-[acyl-carrier protein] + acyl carrier protein + CO2  (cytosol)
   Genes: ((g.3127.peg.3091 or g.3127.peg.3757 or g.3127.peg.14) and (g.3127.peg.2493 or g.3127.peg.3701 or g.3127.peg.115)) or g.3127.peg.3679 or g.3127.peg.290

60. 3-oxoacyl-[acyl-carrier-protein] reductase (n-C12:0) (3OAR120), EC 1.1.1.100
   3-Oxododecanoyl-[acyl-carrier protein] + H+ + NADPH ⇌ (R)-3-Hydroxydodecanoyl-[acyl-carrier protein] + NADP+  (cytosol)
   Genes: g.3127.peg.3767 or g.3127.peg.3082 or g.3127.peg.2194 or g.3127.peg.3944

61. 10-methyl-trans-undec-2-enoyl-ACPNAD+ oxidoreductase (A-specific) (EAR10M11x), EC 1.3.1.9
   10-methyl-trans-undec-2-enoyl-ACP + H+ + NADH → 10-methyl-undecanoyl-ACP + NAD+  (cytosol)
   Genes: g.3127.peg.2636

62. 10-methyl-undecanoyl-ACPmalonyl-[acyl-carrier-protein] C-acyltransferase (decarboxylating) (3OAS10M11), EC 2.3.1.41
   10-methyl-undecanoyl-ACP + H+ + Malonyl-[acyl-carrier protein] → 12-methyl-3-oxo-tridecanoyl-ACP + acyl carrier protein + CO2  (cytosol)
   Genes: (g.3127.peg.3091 or g.3127.peg.3757 or g.3127.peg.14) and (g.3127.peg.3701 or g.3127.peg.115 or g.3127.peg.2493)

63. 12-methyl-3-oxo-tridecanoyl-ACPNADP+ oxidoreductase (3OAR12M13), EC 1.1.1.100
   12-methyl-3-oxo-tridecanoyl-ACP + H+ + NADPH ⇌ 12-methyl-3-hydroxy-tridecanoyl-ACP + NADP+  (cytosol)
   Genes: g.3127.peg.3944 or g.3127.peg.2194 or g.3127.peg.3082 or g.3127.peg.3767

64. enoyl-[acyl-carrier-protein] reductase (NADH) (n-C12:0) (EAR120x), EC 1.3.1.9
   H+ + NADH + trans-Dodec-2-enoyl-[acyl-carrier protein] → Dodecanoyl-ACP (n-C12:0ACP) + NAD+  (cytosol)
   Genes: g.3127.peg.2636

65. 12-methyl-trans-tridec-2-enoyl-ACPNAD+ oxidoreductase (A-specific) (EAR12M13x), EC 1.3.1.9
   12-methyl-trans-tridec-2-enoyl-ACP + H+ + NADH → 12-methyl-tridecanoyl-ACP + NAD+  (cytosol)
   Genes: g.3127.peg.2636

66. 12-methyl-tridecanoyl-ACPmalonyl-[acyl-carrier-protein] C-acyltransferase (decarboxylating) (3OAS12M13), EC 2.3.1.41
   12-methyl-tridecanoyl-ACP + H+ + Malonyl-[acyl-carrier protein] → 14-methyl-3-oxo-pentadecanoyl-ACP + acyl carrier protein + CO2  (cytosol)
   Genes: (g.3127.peg.115 or g.3127.peg.3701 or g.3127.peg.2493) and (g.3127.peg.14 or g.3127.peg.3757 or g.3127.peg.3091)

67. 14-methyl-3-oxo-pentadecanoyl-ACPNADP+ oxidoreductase (3OAR14M15), EC 1.1.1.100
   14-methyl-3-oxo-pentadecanoyl-ACP + H+ + NADPH ⇌ 14-methyl-3-hydroxy-pentadecanoyl-ACP + NADP+  (cytosol)
   Genes: g.3127.peg.3944 or g.3127.peg.2194 or g.3127.peg.3082 or g.3127.peg.3767

68. enoyl-[acyl-carrier-protein] reductase (NADH) (n-C14:0) (EAR140x), EC 1.3.1.9
   H+ + NADH + trans-Tetradec-2-enoyl-[acyl-carrier protein] → Myristoyl-ACP (n-C14:0ACP) + NAD+  (cytosol)
   Genes: g.3127.peg.2636

69. 3-oxoacyl-[acyl-carrier-protein] synthase (n-C16:0) (3OAS160), EC 2.3.1.41
   H+ + Malonyl-[acyl-carrier protein] + Myristoyl-ACP (n-C14:0ACP) → 3-Oxohexadecanoyl-[acyl-carrier protein] + acyl carrier protein + CO2  (cytosol)
   Genes: ((g.3127.peg.2493 or g.3127.peg.3701 or g.3127.peg.115) and (g.3127.peg.3091 or g.3127.peg.3757 or g.3127.peg.14)) or g.3127.peg.3679 or g.3127.peg.290

70. 3-oxoacyl-[acyl-carrier-protein] reductase (n-C16:0) (3OAR160), EC 1.1.1.100
   3-Oxohexadecanoyl-[acyl-carrier protein] + H+ + NADPH ⇌ R-3-hydroxypalmitoyl-[acyl-carrier protein] + NADP+  (cytosol)
   Genes: g.3127.peg.3767 or g.3127.peg.3944 or g.3127.peg.2194 or g.3127.peg.3082

71. 14-methyl-trans-pentadec-2-enoyl-ACPNAD+ oxidoreductase (A-specific) (EAR14M15x), EC 1.3.1.9
   14-methyl-trans-pentadec-2-enoyl-ACP + H+ + NADH → 14-methyl-pentadecanoyl-ACP + NAD+  (cytosol)
   Genes: g.3127.peg.2636

72. enoyl-[acyl-carrier-protein] reductase (NADH) (n-C16:0) (EAR160x), EC 1.3.1.9
   H+ + NADH + trans-Hexadec-2-enoyl-[acyl-carrier protein] → NAD+ + Palmitoyl-ACP (n-C16:0ACP)  (cytosol)
   Genes: g.3127.peg.2636

73. 3-oxoacyl-[acyl-carrier-protein] synthase (n-C18:0) (3OAS180), EC 2.3.1.41
   H+ + Malonyl-[acyl-carrier protein] + Palmitoyl-ACP (n-C16:0ACP) → 3-Oxooctadecanoyl-[acyl-carrier protein] + acyl carrier protein + CO2  (cytosol)
   Genes: (g.3127.peg.3091 or g.3127.peg.14 or g.3127.peg.3757) and (g.3127.peg.115 or g.3127.peg.3701 or g.3127.peg.2493)

74. 3-oxoacyl-[acyl-carrier-protein] reductase (n-C18:0) (3OAR180), EC 1.1.1.100
   3-Oxooctadecanoyl-[acyl-carrier protein] + H+ + NADPH ⇌ (R)-3-Hydroxyoctadecanoyl-[acyl-carrier protein] + NADP+  (cytosol)
   Genes: g.3127.peg.3767 or g.3127.peg.3082 or g.3127.peg.2194 or g.3127.peg.3944

75. enoyl-[acyl-carrier-protein] reductase (NADH) (n-C18:0) (EAR180x), EC 1.3.1.9
   H+ + NADH + trans-octadec-2-enoyl-[acyl-carrier protein] → NAD+ + Octadecanoyl-ACP (n-C18:0ACP)  (cytosol)
   Genes: g.3127.peg.2636

76. enoyl-[acyl-carrier-protein] reductase (NADH) (n-C4:0) (EAR40x), EC 1.3.1.9
   But-2-enoyl-[acyl-carrier protein] + H+ + NADH → Butyryl-ACP (n-C4:0ACP) + NAD+  (cytosol)
   Genes: g.3127.peg.2636

77. 3-oxoacyl-[acyl-carrier-protein] synthase (n-C6:0) (3OAS60), EC 2.3.1.41
   Butyryl-ACP (n-C4:0ACP) + H+ + Malonyl-[acyl-carrier protein] → 3-Oxohexanoyl-[acyl-carrier protein] + acyl carrier protein + CO2  (cytosol)
   Genes: ((g.3127.peg.3091 or g.3127.peg.3757 or g.3127.peg.14) and (g.3127.peg.115 or g.3127.peg.3701 or g.3127.peg.2493)) or g.3127.peg.3679 or g.3127.peg.290

78. 3-oxoacyl-[acyl-carrier-protein] reductase (n-C6:0) (3OAR60), EC 1.1.1.100
   3-Oxohexanoyl-[acyl-carrier protein] + H+ + NADPH ⇌ (R)-3-Hydroxyhexanoyl-[acyl-carrier protein] + NADP+  (cytosol)
   Genes: g.3127.peg.3767 or g.3127.peg.3082 or g.3127.peg.2194 or g.3127.peg.3944

79. 4-methyl-trans-pent-2-enoyl-ACPNAD+ oxidoreductase (A-specific) (EAR4M5x), EC 1.3.1.9
   4-methyl-trans-pent-2-enoyl-ACP + H+ + NADH → 4-methyl-pentanoyl-ACP + NAD+  (cytosol)
   Genes: g.3127.peg.2636

80. 4-methyl-pentanoyl-ACPmalonyl-[acyl-carrier-protein] C-acyltransferase (decarboxylating) (3OAS4M5), EC 2.3.1.41
   4-methyl-pentanoyl-ACP + H+ + Malonyl-[acyl-carrier protein] → 6-methyl-3-oxo-heptanoyl-ACP + acyl carrier protein + CO2  (cytosol)
   Genes: (g.3127.peg.3091 or g.3127.peg.3757 or g.3127.peg.14) and (g.3127.peg.2493 or g.3127.peg.3701 or g.3127.peg.115)

81. 6-methyl-3-oxo-heptanoyl-ACPNADP+ oxidoreductase (3OAR6M7), EC 1.1.1.100
   6-methyl-3-oxo-heptanoyl-ACP + H+ + NADPH ⇌ 6-methyl-3-hydroxy-heptanoyl-ACP + NADP+  (cytosol)
   Genes: g.3127.peg.3767 or g.3127.peg.3082 or g.3127.peg.2194 or g.3127.peg.3944

82. enoyl-[acyl-carrier-protein] reductase (NADH) (n-C6:0) (EAR60x), EC 1.3.1.9
   H+ + NADH + trans-Hex-2-enoyl-[acyl-carrier protein] → Hexanoyl-ACP (n-C6:0ACP) + NAD+  (cytosol)
   Genes: g.3127.peg.2636

83. 3-oxoacyl-[acyl-carrier-protein] synthase (n-C8:0) (3OAS80), EC 2.3.1.41
   H+ + Hexanoyl-ACP (n-C6:0ACP) + Malonyl-[acyl-carrier protein] → 3-Oxooctanoyl-[acyl-carrier protein] + acyl carrier protein + CO2  (cytosol)
   Genes: ((g.3127.peg.115 or g.3127.peg.3701 or g.3127.peg.2493) and (g.3127.peg.3091 or g.3127.peg.14 or g.3127.peg.3757)) or g.3127.peg.3679 or g.3127.peg.290

84. 3-oxoacyl-[acyl-carrier-protein] reductase (n-C8:0) (3OAR80), EC 1.1.1.100
   3-Oxooctanoyl-[acyl-carrier protein] + H+ + NADPH ⇌ (R)-3-Hydroxyoctanoyl-[acyl-carrier protein] + NADP+  (cytosol)
   Genes: g.3127.peg.3082 or g.3127.peg.2194 or g.3127.peg.3944 or g.3127.peg.3767

85. 6-methyl-trans-hept-2-enoyl-ACPNAD+ oxidoreductase (A-specific) (EAR6M7x), EC 1.3.1.9
   6-methyl-trans-hept-2-enoyl-ACP + H+ + NADH → 6-methyl-heptanoyl-ACP + NAD+  (cytosol)
   Genes: g.3127.peg.2636

86. 6-methyl-heptanoyl-ACPmalonyl-[acyl-carrier-protein] C-acyltransferase (decarboxylating) (3OAS6M7), EC 2.3.1.41
   6-methyl-heptanoyl-ACP + H+ + Malonyl-[acyl-carrier protein] → 8-methyl-3-oxo-nonanoyl-ACP + acyl carrier protein + CO2  (cytosol)
   Genes: (g.3127.peg.2493 or g.3127.peg.3701 or g.3127.peg.115) and (g.3127.peg.14 or g.3127.peg.3757 or g.3127.peg.3091)

87. 8-methyl-3-oxo-nonanoyl-ACPNADP+ oxidoreductase (3OAR8M9), EC 1.1.1.100
   8-methyl-3-oxo-nonanoyl-ACP + H+ + NADPH ⇌ 8-methyl-3-hydroxy-nonanoyl-ACP + NADP+  (cytosol)
   Genes: g.3127.peg.3082 or g.3127.peg.2194 or g.3127.peg.3944 or g.3127.peg.3767

88. enoyl-[acyl-carrier-protein] reductase (NADH) (n-C8:0) (EAR80x), EC 1.3.1.9
   H+ + NADH + trans-Oct-2-enoyl-[acyl-carrier protein] → NAD+ + Octanoyl-ACP (n-C8:0ACP)  (cytosol)
   Genes: g.3127.peg.2636

89. 3-oxoacyl-[acyl-carrier-protein] synthase (n-C10:0) (3OAS100), EC 2.3.1.41
   H+ + Malonyl-[acyl-carrier protein] + Octanoyl-ACP (n-C8:0ACP) → 3-Oxodecanoyl-[acyl-carrier protein] + acyl carrier protein + CO2  (cytosol)
   Genes: ((g.3127.peg.3757 or g.3127.peg.14 or g.3127.peg.3091) and (g.3127.peg.2493 or g.3127.peg.3701 or g.3127.peg.115)) or g.3127.peg.3679 or g.3127.peg.290

90. 3-oxoacyl-[acyl-carrier-protein] reductase (n-C10:0) (3OAR100), EC 1.1.1.100
   3-Oxodecanoyl-[acyl-carrier protein] + H+ + NADPH ⇌ (R)-3-Hydroxydecanoyl-[acyl-carrier protein] + NADP+  (cytosol)
   Genes: g.3127.peg.3944 or g.3127.peg.3082 or g.3127.peg.2194 or g.3127.peg.3767

91. 8-methyl-trans-non-2-enoyl-ACPNAD+ oxidoreductase (A-specific) (EAR8M9x), EC 1.3.1.9
   8-methyl-trans-non-2-enoyl-ACP + H+ + NADH → 8-methyl-nonanoyl-ACP + NAD+  (cytosol)
   Genes: g.3127.peg.2636

92. 8-methyl-nonanoyl-ACPmalonyl-[acyl-carrier-protein] C-acyltransferase (decarboxylating) (3OAS8M9), EC 2.3.1.41
   8-methyl-nonanoyl-ACP + H+ + Malonyl-[acyl-carrier protein] → 10-methyl-3-oxo-undecanoyl-ACP + acyl carrier protein + CO2  (cytosol)
   Genes: (g.3127.peg.3091 or g.3127.peg.3757 or g.3127.peg.14) and (g.3127.peg.115 or g.3127.peg.3701 or g.3127.peg.2493)

93. 10-methyl-3-oxo-undecanoyl-ACPNADP+ oxidoreductase (3OAR10M11), EC 1.1.1.100
   10-methyl-3-oxo-undecanoyl-ACP + H+ + NADPH ⇌ 10-methyl-3-hydroxy-undecanoyl-ACP + NADP+  (cytosol)
   Genes: g.3127.peg.3767 or g.3127.peg.3082 or g.3127.peg.2194 or g.3127.peg.3944

94. fatty-acid--CoA ligase (tetradecanoate) (FACOAL140)
   ATP + CoA + tetradecanoate (n-C14:0) ⇌ AMP + Diphosphate + Tetradecanoyl-CoA (n-C14:0CoA)  (cytosol)
   Genes: g.3127.peg.3639 or g.3127.peg.1497 or g.3127.peg.1880

95. C160 Fatty Acid Activation (FACOAL160i), EC 6.2.1.3
   ATP + CoA + Hexadecanoate (n-C16:0) → AMP + Palmitoyl-CoA (n-C16:0CoA) + Diphosphate  (cytosol)
   Genes: g.3127.peg.1880 or g.3127.peg.3639 or g.3127.peg.1497

96. Fatty-Acid- Coenzyme A Ligase (Hexadecenoate) (FACOAL161)
   ATP + CoA + Hexadecenoate (n-C16:1) ⇌ AMP + Hexadecenoyl-CoA (n-C16:1CoA) + Diphosphate  (cytosol)
   Genes: g.3127.peg.1880 or g.3127.peg.3639 or g.3127.peg.1497

97. C180 Fatty Acid Activation (FACOAL180i), EC 6.2.1.3
   ATP + CoA + octadecanoate (n-C18:0) → AMP + Diphosphate + Stearoyl-CoA (n-C18:0CoA)  (cytosol)
   Genes: g.3127.peg.1880 or g.3127.peg.1497 or g.3127.peg.3639

98. C181 Fatty Acid Activation (FACOAL181i), EC 6.2.1.3
   ATP + CoA + octadecenoate (n-C18:1) → AMP + Octadecenoyl-CoA (n-C18:1CoA) + Diphosphate  (cytosol)
   Genes: g.3127.peg.3639 or g.3127.peg.1497 or g.3127.peg.1880

99. fatty-acid--CoA ligase (ANTEISO15) (FACOALAI15), EC 6.2.1.3
   ATP + CoA + Fatty acid (Anteiso-C15:0) ⇌ fa4coa,Anteiso-C15:0 CoA Anteisopentadecanoyl-CoA + AMP + Diphosphate  (cytosol)
   Genes: g.3127.peg.1880 or g.3127.peg.3639 or g.3127.peg.1497

100. fatty-acid--CoA ligase (ANTEISO17) (FACOALAI17), EC 6.2.1.3
   ATP + CoA + Fatty acid (Anteiso-C17:0) ⇌ fa12coa,Anteiso-C17:0 CoA Anteisoheptadecanoyl-CoA + AMP + Diphosphate  (cytosol)
   Genes: g.3127.peg.1880 or g.3127.peg.1497 or g.3127.peg.3639

101. fatty-acid--CoA ligase (ISO14) (FACOALI14), EC 6.2.1.3
   ATP + CoA + Fatty acid (Iso-C14:0) ⇌ AMP + fa1coa,Iso-C14:0 CoA Isotetradecanoyl-CoA + Diphosphate  (cytosol)
   Genes: g.3127.peg.1880 or g.3127.peg.3639 or g.3127.peg.1497

102. fatty-acid--CoA ligase (ISO15) (FACOALI15), EC 6.2.1.3
   ATP + CoA + Fatty acid (Iso-C15:0) ⇌ AMP + fa3coa,Iso-C15:0 CoA Isopentadecanoyl-CoA + Diphosphate  (cytosol)
   Genes: g.3127.peg.1880 or g.3127.peg.3639 or g.3127.peg.1497

103. fatty-acid--CoA ligase (ISO16) (FACOALI16), EC 6.2.1.3
   ATP + CoA + Fatty acid (iso-C16:0) ⇌ AMP + fa6coa,Iso-C16:0 CoA Isohexadecanoyl-CoA + Diphosphate  (cytosol)
   Genes: g.3127.peg.1880 or g.3127.peg.3639 or g.3127.peg.1497

104. fatty-acid--CoA ligase (ISO17) (FACOALI17), EC 6.2.1.3
   ATP + CoA + Fatty acid (Iso-C17:0) ⇌ AMP + fa11coa, Iso-C17:0 CoA Isoheptadecanoyl-CoA + Diphosphate  (cytosol)
   Genes: g.3127.peg.1880 or g.3127.peg.1497 or g.3127.peg.3639

105. beta-ketoacyl-ACP synthase (KAS14), EC 2.3.1.41
   Acetyl-ACP + H+ + Malonyl-[acyl-carrier protein] → acyl carrier protein + Acetoacetyl-ACP + CO2  (cytosol)
   Genes: ((g.3127.peg.14 or g.3127.peg.3757 or g.3127.peg.3091) and (g.3127.peg.2493 or g.3127.peg.115 or g.3127.peg.3701)) or g.3127.peg.3679 or g.3127.peg.290

106. 3-oxoacyl-[acyl-carrier-protein] reductase (n-C4:0) (3OAR40), EC 1.1.1.100
   Acetoacetyl-ACP + H+ + NADPH ⇌ (3R)-3-Hydroxyacyl-[acyl-carrier protein] + NADP+  (cytosol)
   Genes: g.3127.peg.3767 or g.3127.peg.3944 or g.3127.peg.3082 or g.3127.peg.2194